A KEGG organism pathway
Organism: Mycolicibacterium smegmatis MC2 155 (Prokaryotes > Bacteria > Actinomycetota > Mycolicibacterium)
Genes are placed on KEGG's reference pathway by orthology. The organism may not use every step.

Genes
MSMEI_5804: Putative colanic acid biosynthesis glycosyl transferase wcaI [K03208]
MSMEI_5790: Hexapeptide-repeat containing-acetyltransferase [K03818; EC 2.3.1.-]
MSMEI_4819: Undecaprenyl-phosphate alpha-N-acetylglucosaminyltransferase [K02851; EC 2.7.8.33, 2.7.8.35]
MSMEI_1173: Glycosyl transferase group 1 [K20999]
MSMEI_5786: Serine O-acetyltransferase [K00640; EC 2.3.1.30]

The pathway described above: Exopolysaccharide biosynthesis - Mycolicibacterium smegmatis MC2 155
KEGG pathway msg00543
Class: Metabolism > Glycan biosynthesis and metabolism
